Selenocysteinyl-tRNA(Sec) biosynthesis in Liquorilactobacillus oeni DSM 19972

Class: Aminoacyl-tRNA biosynthesis. Proteins placed by automatic annotation (unreviewed entries).

Sub-pathway: L-seryl-tRNA(Sec) from L-serine and tRNA(Sec)
Step 1 of 1: serine--tRNA ligase (EC 6.1.1.11). Genes: serS (FD46_GL000349, A0A0R1MJS7)
  tRNA(Ser) + L-serine + ATP = L-seryl-tRNA(Ser) + AMP + diphosphate + H(+) [RHEA:12292]
  tRNA(Sec) + L-serine + ATP = L-seryl-tRNA(Sec) + AMP + diphosphate + H(+) [RHEA:42580]
